Organism: Spirodela polyrhiza
Source: MapMan bin assignment (MapMan store resource 545)

Component uL1m (1):
spipo19g0007000

Component bL12m (3):
spipo14g0034600 spipo20g0029200 spipo8g0060100

Component uL13m (1):
spipo24g0022900

Component uL14m (1):
spipo14g0023500

Component uL15m (1):
spipo22g0001200

Component uL16m (1):
yp_006280952.1

Component uL17m (1):
spipo19g0023400

Component uL18m (1):
spipo6g0020500

Component bL19m (1):
spipo13g0050000

Component bL20m (1):
spipo0g0002900

Component bL21m (1):
spipo14g0028500

Component uL2m (2):
spipo2g0105400, spipo2g0036100

Component bL22m (1):
spipo24g0015800

Component uL23m (1):
spipo20g0000600

Component uL24m (1):
spipo8g0018900

Component bL25m (2):
spipo18g0010200, spipo9g0029000

Component bL27m (1):
spipo24g0003300

Component bL28m (1):
spipo5g0006400

Component uL29m (1):
spipo6g0046600

Component uL30m (1):
spipo16g0017700

Component bL31m (2):
spipo4g0059500, spipo5g0072700

Component bL33m (1):
spipo4g0017900

Component uL3m (1):
spipo27g0015000

Component bL36m (1):
spipo27g0021000

Component mL40 (1):
spipo6g0062600

Component mL41 (1):
spipo11g0008800

Component mL43 (1):
spipo7g0039400

Component mL53 (2):
spipo31g0010900, spipo31g0013700

Component mL54 (1):
spipo4g0032400

Component mL101 (1):
spipo18g0021200

Component mL102 (1):
spipo11g0064900

Component mL103 (1):
spipo1g0047500

Component uL4m (1):
spipo6g0024800

Component mL104 (1):
spipo8g0017400

Component mL105 (1):
spipo23g0034500

Component mL106 (1):
spipo1g0107500

Component uL5m (2):
spipo8g0003300, yp_006280936.1

Component uL6m (1):
spipo10g0008600

Component bL9m (1):
spipo28g0012100

Component uL10m or uL10c (1):
spipo22g0033800

Component uL11m (1):
spipo4g0062400

MapMan bin: Protein biosynthesis > organelle machinery > mitochondrial ribosome biogenesis > large ribosomal subunit proteome
Identifier: 17.6.1.2
Parent bin: Protein biosynthesis > organelle machinery > mitochondrial ribosome biogenesis
Child terms with annotated genes: Protein biosynthesis > organelle machinery > mitochondrial ribosome biogenesis > large ribosomal subunit proteome > component uL1m (1); Protein biosynthesis > organelle machinery > mitochondrial ribosome biogenesis > large ribosomal subunit proteome > component bL12m (3); Protein biosynthesis > organelle machinery > mitochondrial ribosome biogenesis > large ribosomal subunit proteome > component uL13m (1); Protein biosynthesis > organelle machinery > mitochondrial ribosome biogenesis > large ribosomal subunit proteome > component uL14m (1); Protein biosynthesis > organelle machinery > mitochondrial ribosome biogenesis > large ribosomal subunit proteome > component uL15m (1); Protein biosynthesis > organelle machinery > mitochondrial ribosome biogenesis > large ribosomal subunit proteome > component uL16m (1); Protein biosynthesis > organelle machinery > mitochondrial ribosome biogenesis > large ribosomal subunit proteome > component uL17m (1); Protein biosynthesis > organelle machinery > mitochondrial ribosome biogenesis > large ribosomal subunit proteome > component uL18m (1); Protein biosynthesis > organelle machinery > mitochondrial ribosome biogenesis > large ribosomal subunit proteome > component bL19m (1); Protein biosynthesis > organelle machinery > mitochondrial ribosome biogenesis > large ribosomal subunit proteome > component bL20m (1); Protein biosynthesis > organelle machinery > mitochondrial ribosome biogenesis > large ribosomal subunit proteome > component bL21m (1); Protein biosynthesis > organelle machinery > mitochondrial ribosome biogenesis > large ribosomal subunit proteome > component uL2m (2); Protein biosynthesis > organelle machinery > mitochondrial ribosome biogenesis > large ribosomal subunit proteome > component bL22m (1); Protein biosynthesis > organelle machinery > mitochondrial ribosome biogenesis > large ribosomal subunit proteome > component uL23m (1); Protein biosynthesis > organelle machinery > mitochondrial ribosome biogenesis > large ribosomal subunit proteome > component uL24m (1); Protein biosynthesis > organelle machinery > mitochondrial ribosome biogenesis > large ribosomal subunit proteome > component bL25m (2); Protein biosynthesis > organelle machinery > mitochondrial ribosome biogenesis > large ribosomal subunit proteome > component bL27m (1); Protein biosynthesis > organelle machinery > mitochondrial ribosome biogenesis > large ribosomal subunit proteome > component bL28m (1); Protein biosynthesis > organelle machinery > mitochondrial ribosome biogenesis > large ribosomal subunit proteome > component uL29m (1); Protein biosynthesis > organelle machinery > mitochondrial ribosome biogenesis > large ribosomal subunit proteome > component uL30m (1); Protein biosynthesis > organelle machinery > mitochondrial ribosome biogenesis > large ribosomal subunit proteome > component bL31m (2); Protein biosynthesis > organelle machinery > mitochondrial ribosome biogenesis > large ribosomal subunit proteome > component bL33m (1); Protein biosynthesis > organelle machinery > mitochondrial ribosome biogenesis > large ribosomal subunit proteome > component uL3m (1); Protein biosynthesis > organelle machinery > mitochondrial ribosome biogenesis > large ribosomal subunit proteome > component bL36m (1); Protein biosynthesis > organelle machinery > mitochondrial ribosome biogenesis > large ribosomal subunit proteome > component mL40 (1); Protein biosynthesis > organelle machinery > mitochondrial ribosome biogenesis > large ribosomal subunit proteome > component mL41 (1); Protein biosynthesis > organelle machinery > mitochondrial ribosome biogenesis > large ribosomal subunit proteome > component mL43 (1); Protein biosynthesis > organelle machinery > mitochondrial ribosome biogenesis > large ribosomal subunit proteome > component mL53 (2); Protein biosynthesis > organelle machinery > mitochondrial ribosome biogenesis > large ribosomal subunit proteome > component mL54 (1); Protein biosynthesis > organelle machinery > mitochondrial ribosome biogenesis > large ribosomal subunit proteome > component mL101 (1); Protein biosynthesis > organelle machinery > mitochondrial ribosome biogenesis > large ribosomal subunit proteome > component mL102 (1); Protein biosynthesis > organelle machinery > mitochondrial ribosome biogenesis > large ribosomal subunit proteome > component mL103 (1); Protein biosynthesis > organelle machinery > mitochondrial ribosome biogenesis > large ribosomal subunit proteome > component uL4m (1); Protein biosynthesis > organelle machinery > mitochondrial ribosome biogenesis > large ribosomal subunit proteome > component mL104 (1); Protein biosynthesis > organelle machinery > mitochondrial ribosome biogenesis > large ribosomal subunit proteome > component mL105 (1); Protein biosynthesis > organelle machinery > mitochondrial ribosome biogenesis > large ribosomal subunit proteome > component mL106 (1); Protein biosynthesis > organelle machinery > mitochondrial ribosome biogenesis > large ribosomal subunit proteome > component uL5m (2); Protein biosynthesis > organelle machinery > mitochondrial ribosome biogenesis > large ribosomal subunit proteome > component uL6m (1); Protein biosynthesis > organelle machinery > mitochondrial ribosome biogenesis > large ribosomal subunit proteome > component bL9m (1); Protein biosynthesis > organelle machinery > mitochondrial ribosome biogenesis > large ribosomal subunit proteome > component uL10m or uL10c (1); Protein biosynthesis > organelle machinery > mitochondrial ribosome biogenesis > large ribosomal subunit proteome > component uL11m (1)
